Organism: Glycine max
Source: MapMan bin assignment (PLAZA 5.0)

Genes assigned to this bin (19):
- Glyma.04G205800
- Glyma.11G010100
- Glyma.11G108102
- Glyma.14G143000
- LOC100777702 (TOM1-like protein 6)
- LOC100777747 (TOM1-like protein 2)
- LOC100778622 (TOM1-like protein 6)
- LOC100779405 (TOM1-like protein 3)
- LOC100784925 (TOM1-like protein 1)
- LOC100785131 (TOM1-like protein 5)
- LOC100788146 (TOM1-like protein 9)
- LOC100790484 (TOM1-like protein 5)
- LOC100792343 (TOM1-like protein 4)
- LOC100793134 (TOM1-like protein 2-like)
- LOC100795713 (TOM1-like protein 4)
- LOC100802949 (TOM1-like protein 5)
- LOC100803803 (TOM1-like protein 2)
- LOC100805762 (TOM1-like protein 9)
- LOC732580 (VHS and GAT domain protein)

MapMan bin: Vesicle trafficking > endocytic trafficking > ubiquitylated cargo adaptation > ubiquitin adaptor protein (TOL)
Identifier: 22.4.3.1
Parent bin: Vesicle trafficking > endocytic trafficking > ubiquitylated cargo adaptation
